Clusters of the STRING functional association network
Organism: Bradyrhizobium elkanii

Mixed, incl. Amidase, carbamoylase-type, and Asp/Glu/Hydantoin racemase: KIU52864.1, KIU51938.1, KIU51674.1, KIU48876.1, KIU48877.1, KIU48031.1, KIU46337.1, KIU46343.1, KIU45782.1, KIU45783.1, KIU45784.1, KIU45785.1
Amidase, carbamoylase-type, and NodB homology domain: KIU52864.1, KIU51938.1, KIU51674.1, KIU48031.1, KIU46337.1, KIU46343.1, KIU45784.1
Mixed, incl. Double-strand break repair, and Nucleotide excision repair: KIU54232.1, KIU54233.1, KIU52653.1, KIU52654.1, KIU50794.1, KIU50795.1, KIU50796.1, KIU50082.1, KIU48341.1, KIU48342.1, KIU48392.1, rnz, KIU46737.1, KIU46933.1, KIU46738.1, KIU46739.1, KIU46934.1, KIU46740.1, KIU46741.1, KIU46742.1, KIU46813.1, KIU46814.1, KIU46816.1, KIU46817.1, KIU46818.1, KIU46819.1, KIU45221.1, KIU45525.1, KIU45283.1, ku, ku-2, KIU43011.1, KIU43497.1, KIU43637.1, KIU43498.1
Mostly uncharacterized, incl. Non-homologous end-joining, and tRNA 3-trailer cleavage: KIU50794.1, KIU50795.1, KIU50796.1, KIU50082.1, KIU48392.1, rnz, KIU46737.1, KIU46933.1, KIU46738.1, KIU46739.1, KIU46934.1, KIU46740.1, KIU46741.1, KIU46742.1, KIU46813.1, KIU46814.1, KIU46816.1, KIU46817.1, KIU46818.1, KIU46819.1, KIU45221.1, KIU45525.1, KIU45283.1, ku, ku-2, KIU43011.1, KIU43497.1, KIU43637.1, KIU43498.1
Mixed, incl. Non-homologous end-joining, and tRNA 3-trailer cleavage: KIU50794.1, KIU50082.1, rnz, KIU46737.1, KIU46933.1, KIU46738.1, KIU46739.1, KIU46934.1, KIU46740.1, KIU46741.1, KIU46742.1, KIU45221.1, KIU45525.1, ku, ku-2, KIU43011.1, KIU43497.1, KIU43637.1, KIU43498.1
Non-homologous end-joining, and DNA topoisomerase type I (single strand cut, ATP-independent) activity: KIU50794.1, KIU50082.1, KIU45221.1, KIU45525.1, ku, ku-2
Mixed, incl. ATP dependent DNA ligase domain, and 3-demethylubiquinol-n 3-O-methyltransferase activity: KIU46737.1, KIU46933.1, KIU46739.1, KIU46934.1, KIU46740.1
Mostly uncharacterized, incl. Bacterial regulatory proteins, crp family: KIU46813.1, KIU46814.1, KIU46816.1, KIU46817.1, KIU46818.1, KIU46819.1
Mixed, incl. Double-strand break repair via homologous recombination, and UvrD-like helicase C-terminal domain: KIU54232.1, KIU54233.1, KIU52653.1, KIU52654.1, KIU48341.1, KIU48342.1
Mixed, incl. YCII-related domain, and Sigma-70 region 2: KIU51423.1, KIU50813.1, KIU50814.1, KIU50816.1, KIU49275.1, KIU48019.1, KIU48020.1, KIU48021.1, KIU48046.1, KIU48099.1, KIU47621.1, KIU47622.1, KIU47623.1, KIU47300.1, KIU47383.1, KIU47301.1, KIU47302.1, KIU47303.1, KIU47304.1, KIU47315.1, KIU47316.1, KIU47337.1, KIU47338.1, KIU47390.1, KIU46756.1, KIU46887.1, KIU46888.1, KIU46889.1, KIU46890.1, KIU45898.1, KIU45899.1, KIU45900.1, KIU44020.1, KIU44291.1, KIU44100.1, KIU42921.1, KIU42922.1, KIU42925.1, KIU43085.1, KIU43352.1
Mixed, incl. YCII-related domain, and Domain of unknown function DUF6596: KIU50813.1, KIU50814.1, KIU50816.1, KIU48046.1, KIU48099.1, KIU47621.1, KIU47622.1, KIU47623.1, KIU47300.1, KIU47383.1, KIU47301.1, KIU47302.1, KIU47303.1, KIU47304.1, KIU47315.1, KIU47316.1, KIU46756.1, KIU46887.1, KIU46888.1, KIU46889.1, KIU46890.1, KIU44020.1, KIU44291.1, KIU44100.1, KIU42921.1, KIU42922.1, KIU42925.1, KIU43085.1, KIU43352.1
YCII-related domain, and Domain of unknown function DUF6596: KIU47383.1, KIU47301.1, KIU47302.1, KIU47303.1, KIU47304.1, KIU47315.1, KIU47316.1, KIU46887.1, KIU46888.1, KIU46889.1, KIU44020.1, KIU44291.1, KIU44100.1, KIU43352.1
YCII-related domain, and Domain of unknown function DUF6596: KIU47383.1, KIU47301.1, KIU47316.1, KIU46887.1, KIU46888.1, KIU46889.1
Mixed, incl. Bacterial transcription activator, effector binding domain, and PhnB-like: KIU47302.1, KIU47303.1, KIU47304.1, KIU47315.1, KIU44100.1
Mixed, incl. MmyB-like transcription regulator ligand binding, and Thiazole synthase activity: KIU50813.1, KIU50814.1, KIU50816.1, KIU48046.1, KIU48099.1, KIU47621.1, KIU47622.1, KIU47623.1, KIU46756.1, KIU43085.1
MmyB-like transcription regulator ligand binding, and SnoaL-like domain: KIU47621.1, KIU47622.1, KIU47623.1, KIU46756.1, KIU43085.1
Thiazole synthase activity, and L-methylmalonyl-CoA metabolic process: KIU50813.1, KIU50814.1, KIU50816.1, KIU48046.1, KIU48099.1
Pantothenate biosynthetic process, and Riboflavin metabolic process: KIU51936.1, KIU51950.1, KIU50052.1, KIU50101.1, ribH, KIU49174.1, KIU46704.1, ribB, panC, panB3, KIU45253.1, folB, KIU45255.1, KIU45374.1, KIU44279.1, ribH1, KIU43056.1, KIU43057.1, folE
Riboflavin metabolic process, and Folic acid metabolic process: KIU50052.1, ribH, KIU49174.1, KIU46704.1, ribB, KIU45253.1, folB, KIU45255.1, ribH1, KIU43056.1, KIU43057.1, folE
Alkylhydroperoxidase AhpD core, and Peptidase M20, glutamate carboxypeptidase: KIU51423.1, KIU49275.1, KIU47337.1, KIU47338.1, KIU47390.1
Mixed, incl. Activator of Hsp90 ATPase homolog 1-like protein, and Helix_turn_helix, Arsenical Resistance Operon Repressor: KIU54187.1, KIU51844.1, KIU51823.1, KIU51824.1, KIU51825.1, KIU51826.1, KIU51827.1, KIU51828.1, KIU50429.1, KIU50342.1, KIU50430.1, KIU50345.1, KIU50431.1, KIU50346.1, KIU50347.1, KIU50348.1, KIU50349.1, KIU50350.1, KIU47636.1, KIU47637.1, KIU47638.1, KIU47639.1, KIU47671.1, KIU47672.1, KIU47673.1, KIU47674.1, KIU47675.1, KIU47295.1, KIU47297.1, KIU47298.1, KIU43234.1
Mixed, incl. Activator of Hsp90 ATPase homolog 1-like protein, and Helix_turn_helix, Arsenical Resistance Operon Repressor: KIU54187.1, KIU51844.1, KIU51823.1, KIU51824.1, KIU51825.1, KIU51826.1, KIU51827.1, KIU51828.1, KIU47636.1, KIU47637.1, KIU47638.1, KIU47639.1, KIU47671.1, KIU47672.1, KIU47673.1, KIU47674.1, KIU47675.1, KIU47295.1, KIU47297.1, KIU47298.1, KIU43234.1
Mixed, incl. YdhG-like domain, and Helix_turn_helix, Arsenical Resistance Operon Repressor: KIU54187.1, KIU47636.1, KIU47637.1, KIU47638.1, KIU47639.1, KIU47671.1, KIU47672.1, KIU47673.1, KIU47674.1, KIU47675.1, KIU43234.1
YdhG-like domain, and Activator of Hsp90 ATPase homologue 1-like, C-terminal: KIU47672.1, KIU47673.1, KIU47674.1, KIU47675.1, KIU43234.1
Riboflavin biosynthesis: ribH, ribB, ribH1, KIU43056.1, KIU43057.1
Phospholipid methyltransferase, and Helix_turn_helix, Arsenical Resistance Operon Repressor: KIU54187.1, KIU47636.1, KIU47637.1, KIU47638.1, KIU47639.1
Activator of Hsp90 ATPase homolog 1-like protein, and Cell surface: KIU51823.1, KIU51824.1, KIU51825.1, KIU51826.1, KIU51827.1, KIU51828.1
Mixed, incl. Protein of unknown function DUF899, thioredoxin-like, and Protein of unknown function DUF3551: KIU50431.1, KIU50346.1, KIU50347.1, KIU50348.1, KIU50349.1, KIU50350.1
Mixed, incl. HxlR-like helix-turn-helix, and Ubiquinone binding: KIU52271.1, KIU52247.1, KIU50622.1, KIU49480.1, KIU49481.1, KIU49482.1, KIU49483.1, KIU49572.1, KIU49189.1, KIU48434.1, KIU47784.1, KIU47681.1, KIU46937.1, KIU45843.1, KIU44785.1, KIU44786.1, KIU44787.1, KIU44788.1, KIU44789.1, KIU42991.1, KIU43134.1, KIU43144.1
Mixed, incl. Ubiquinone binding, and Tautomerase, MSAD family: KIU52271.1, KIU49480.1, KIU49481.1, KIU49482.1, KIU49483.1, KIU44789.1, KIU42991.1
HxlR-like helix-turn-helix: KIU52247.1, KIU50622.1, KIU49572.1, KIU49189.1, KIU48434.1, KIU47784.1, KIU47681.1, KIU46937.1, KIU45843.1, KIU43134.1, KIU43144.1
HxlR-like helix-turn-helix: KIU48434.1, KIU47784.1, KIU46937.1, KIU43134.1, KIU43144.1
Mixed, incl. CENP-V/GFA domain, and Oxidoreductase Oye-like: KIU51223.1, KIU50119.1, KIU49908.1, KIU49329.1, KIU49288.1, KIU48243.1, KIU48244.1, KIU48245.1, KIU48438.1, KIU48362.1, KIU46442.1, KIU46008.1, KIU46009.1, KIU46077.1, KIU45251.1, KIU44977.1, KIU44683.1, KIU44684.1, KIU44825.1, KIU44826.1, KIU44827.1, KIU43822.1, KIU43852.1, KIU42987.1, azoR2, KIU43407.1
CENP-V/GFA domain, and Domain of unknown function (DUF1993): KIU50119.1, KIU49908.1, KIU49329.1, KIU48438.1, KIU48362.1, KIU46008.1, KIU46009.1, KIU46077.1, KIU45251.1, KIU43822.1, KIU42987.1
CENP-V/GFA domain: KIU50119.1, KIU49908.1, KIU49329.1, KIU45251.1, KIU43822.1, KIU42987.1
Folic acid metabolic process, and Cell-cell adhesion: KIU50052.1, KIU45253.1, folB, KIU45255.1, folE
Mostly uncharacterized, incl. Flavodoxin-like fold, and Nitroreductase: KIU51223.1, KIU48243.1, KIU48244.1, KIU48245.1, KIU46442.1, KIU44825.1, KIU44826.1, KIU44827.1, KIU43852.1, azoR2, KIU43407.1
Mixed, incl. Heme oxygenase (decyclizing) activity, and Tetracyclin repressor-like, C-terminal domain: KIU51223.1, KIU46442.1, KIU44825.1, KIU44826.1, KIU44827.1, KIU43852.1
Mixed, incl. Flavodoxin-like fold, and Nitroreductase: KIU48243.1, KIU48244.1, KIU48245.1, azoR2, KIU43407.1
Mixed, incl. EamA-like transporter family, and LysE type translocator: KIU52459.1, KIU52462.1, KIU52463.1, KIU52464.1, KIU51974.1, KIU51637.1, KIU51671.1, KIU51252.1, KIU51302.1, KIU50656.1, KIU50658.1, KIU49834.1, KIU49871.1, KIU49157.1, KIU49246.1, KIU48589.1, KIU47968.1, KIU47767.1, KIU46736.1, KIU46334.1, KIU45747.1, KIU46010.1, KIU46011.1, rhtB_2, KIU46026.1, KIU46029.1, KIU44888.1, ybaK, KIU44894.1, KIU44895.1, KIU44900.1, KIU43939.1, KIU43940.1, KIU43941.1, KIU43084.1, KIU43104.1, KIU43108.1, KIU43212.1
